Pathway: Two-component system - Rickettsia slovaca D-CWPP
KEGG pathway rsw02020
Organism: Rickettsia slovaca D-CWPP (Prokaryotes > Bacteria > Alphaproteobacteria > Rickettsia)
Genes are placed on KEGG's reference pathway by orthology. The organism may not use every step.
Class: Environmental Information Processing > Signal transduction

Two-component signal transduction systems enable bacteria to sense, respond, and adapt to changes in their environment or in their intracellular state. Each two-component system consists of a sensor protein-histidine kinase (HK) and a response regulator (RR). In the prototypical two-component pathway, the sensor HK phosphorylates its own conserved His residue in response to a signal(s) in the environment. Subsequently, the phosphoryl group of HK is transferred onto a specific Asp residue on the RR. The activated RR can then effect changes in cellular physiology, often by regulating gene expression. Two-component pathways thus often enable cells to sense and respond to stimuli by inducing changes in transcription.

Interactions and regulation (reference wiring, genes placed by orthology):
- Key: -> activation, -| inhibition, => induced expression, =| repressed expression, --- binding, -+- dissociation, ..> indirect effect, -/- lost interaction, ... state change.
- Potassium cation is linked to MC3_03340 [envZ] (relation type not given)
- MC3_03340 [envZ] -> MC3_03345 [ompR] (phosphorylation)
- Nitrogen is linked to MC3_05265 [ntrY] (relation type not given)
- MC3_05265 [ntrY] -> MC3_04755 [ntrX] (phosphorylation)
- MC3_01785 [pleC] -> pleD (phosphorylation)
- pleD is linked to 3',5'-Cyclic diGMP (relation type not given)

Genes:
- MC3_03340: osmolarity sensor protein EnvZ [K07638; EC 2.7.13.3]
- MC3_03345: PetR [K07659]
- MC3_00965: Periplasmic serine protease [K04771; EC 3.4.21.107]
- MC3_03230: RND family transporter membrane-fusion protein [K07799]
- MC3_01965: cytochrome c oxidase assembly protein [K02259; EC 1.17.99.9]
- dnaA (MC3_05100): chromosomal replication initiation protein [K02313]
- MC3_03635: hypothetical protein [K27078]
- MC3_03765: glutamine synthetase [K01915; EC 6.3.1.2]
- MC3_05265: Nitrogen regulation protein NtrY [K13598; EC 2.7.13.3]
- MC3_04755: Nitrogen assimilation regulatory protein NtrX [K13599]
- MC3_06360: acetyl-CoA acetyltransferase [K00626; EC 2.3.1.9]
- MC3_01785: Histidine kinase sensor protein [K07716; EC 2.7.13.3]
- pleD (MC3_01855): response regulator PleD [K02488; EC 2.7.7.65]
- MC3_00620: Transcriptional activator protein CzcR [K13584]
- MC3_02045: Ubiquinol-cytochrome c reductase iron-sulfur subunit [K00411; EC 7.1.1.8]
- MC3_02050: cytochrome b [K00412]
- MC3_02060: cytochrome c1, heme protein precursor [K00413]
- MC3_01940: cytochrome c [K08738]
- MC3_01645: Cytochrome d ubiquinol oxidase subunit I [K00425; EC 7.1.1.7]
- MC3_01650: cytochrome d ubiquinol oxidase subunit II [K00426; EC 7.1.1.7]
- MC3_01755: outer membrane protein tolC precursor [K12340]
- MC3_02620: UDP-N-acetylglucosamine 2-epimerase [K24258; EC 5.1.3.28]
